Nicotinate and nicotinamide metabolism - Alistipes finegoldii
KEGG pathway afd00760
Organism: Alistipes finegoldii (Prokaryotes > Bacteria > Bacteroidota > Alistipes)
The steps and any description are KEGG's general ones. This genome's genes are matched to them by orthology.
Class: Metabolism > Metabolism of cofactors and vitamins

NAD biosynthesis, aspartate => quinolinate => NAD (module M00115, complete in this genome)
1. L-Aspartate => Iminoaspartate. L-Aspartate + Oxygen <=> Iminoaspartate + Hydrogen peroxide (R00481, EC 1.4.3.16). Catalysed by L-aspartate oxidase: Alfi_1110.
2. Iminoaspartate => Quinolinate. Quinolinate + 2 H2O + Orthophosphate <=> Iminoaspartate + Glycerone phosphate (R04292, EC 2.5.1.72). Catalysed by quinolinate synthase: Alfi_1493.
3. Quinolinate => Nicotinate D-ribonucleotide. Nicotinate D-ribonucleotide + Diphosphate + CO2 <=> Quinolinate + 5-Phospho-alpha-D-ribose 1-diphosphate (R03348, EC 2.4.2.19). Catalysed by nicotinate-nucleotide pyrophosphorylase (carboxylating): Alfi_2337.
4. Nicotinate D-ribonucleotide <=> Deamino-NAD+. ATP + Nicotinate D-ribonucleotide <=> Diphosphate + Deamino-NAD+ (R03005, EC 2.7.7.18). Catalysed by nicotinate-nucleotide adenylyltransferase: Alfi_3278.
5. Deamino-NAD+ => NAD+. ATP + Deamino-NAD+ + L-Glutamine + H2O <=> AMP + Diphosphate + NAD+ + L-Glutamate (R00257, EC 6.3.5.1). Catalysed by NAD+ synthase (glutamine-hydrolysing): Alfi_0139, Alfi_2348.

Further reactions
Nicotinate D-ribonucleotide => Nicotinate D-ribonucleoside. Nicotinate D-ribonucleotide + H2O <=> Nicotinate D-ribonucleoside + Orthophosphate (R03346, EC 3.1.3.5). Catalysed by 5'/3'-nucleotidase: Alfi_1658; 5'-nucleotidase / UDP-sugar diphosphatase: Alfi_1132.
Nicotinate D-ribonucleoside <=> Nicotinate. Nicotinate D-ribonucleoside + Orthophosphate <=> Nicotinate + alpha-D-Ribose 1-phosphate + H+ (R02295, EC 2.4.2.1). Catalysed by purine-nucleoside phosphorylase: Alfi_2491.
Nicotinamide D-ribonucleotide <=> NAD+. ATP + Nicotinamide D-ribonucleotide <=> Diphosphate + NAD+ (R00137, EC 2.7.7.18). Catalysed by nicotinate-nucleotide adenylyltransferase: Alfi_3278.
NAD+ => NADP+. ATP + NAD+ <=> ADP + NADP+ (R00104, EC 2.7.1.23). Catalysed by NAD+ kinase: Alfi_1965.
NAD+ => Nicotinamide. NAD+ + Histone N6-acetyl-L-lysine + H2O <=> Nicotinamide + Histone-L-lysine + O-Acetyl-ADP-ribose + H+ (R10633, EC 2.3.1.286). Catalysed by NAD-dependent protein deacetylase/lipoamidase: Alfi_2929.
NAD+ => Nicotinamide. NAD+ + Protein N6-acetyl-L-lysine + H2O <=> Nicotinamide + Protein lysine + O-Acetyl-ADP-ribose + H+ (R10634, EC 2.3.1.286). Catalysed by NAD-dependent protein deacetylase/lipoamidase: Alfi_2929.
Nicotinamide D-ribonucleotide => Nicotinate D-ribonucleotide. Nicotinamide D-ribonucleotide + H2O <=> Nicotinate D-ribonucleotide + Ammonia (R02322, EC 3.5.1.42). Catalysed by nicotinamide-nucleotide amidase: Alfi_2023.
Nicotinamide D-ribonucleotide => Nicotinamide-beta-riboside. Nicotinamide D-ribonucleotide + H2O <=> Nicotinamide-beta-riboside + Orthophosphate (R02323, EC 3.1.3.5). Catalysed by 5'/3'-nucleotidase: Alfi_1658; 5'-nucleotidase / UDP-sugar diphosphatase: Alfi_1132.
Nicotinamide-beta-riboside <=> Nicotinamide. Nicotinamide-beta-riboside + Orthophosphate <=> Nicotinamide + alpha-D-Ribose 1-phosphate (R02294, EC 2.4.2.1). Catalysed by purine-nucleoside phosphorylase: Alfi_2491.

Modules complete in this genome
NAD biosynthesis, aspartate => quinolinate => NAD (M00115)
